Glycine and Serine Metabolism in Legionella maceachernii ATCC 35300
Subsystem of EMBL GEMs Legionella maceachernii ATCC 35300, a genome-scale metabolic model of Legionella maceachernii ATCC 35300. It holds 9 reactions and 7 genes.
The model file names no subsystems; reactions are grouped by the subsystem or pathway that their identifiers have in BiGG, VMH, KEGG or MetaCyc, so a group may be only a fragment of its pathway.

- Nicotinamide adenine dinucleotide phosphate + D-Serine <-> 2-Aminomalonate semialdehyde + H+ + Nicotinamide adenine dinucleotide phosphate - reduced in the cytosol. D-serine dehydrogenase, encoded by WP_058452845.1.
- Nicotinamide adenine dinucleotide phosphate + L-Serine <-> 2-Aminomalonate semialdehyde + H+ + Nicotinamide adenine dinucleotide phosphate - reduced in the cytosol. L-serine dehydrogenase (EC 1.1.1.276), encoded by WP_058452845.1.
- 3-Phospho-D-glycerate + Nicotinamide adenine dinucleotide -> 3-Phosphohydroxypyruvate + H+ + Nicotinamide adenine dinucleotide - reduced in the cytosol. Phosphoglycerate dehydrogenase (EC 1.1.1.95), no gene assigned.
- 3-Phosphohydroxypyruvate + L-Glutamate -> 2-Oxoglutarate + O-Phospho-L-serine in the cytosol. Phosphoserine transaminase (EC 2.6.1.52), encoded by WP_058451321.1.
- H2O + O-Phospho-L-serine -> Phosphate + L-Serine in the cytosol. Phosphoserine phosphatase (L-serine) (EC 3.1.3.3), no gene assigned.
- L-Serine + 5,6,7,8-Tetrahydrofolate <-> Glycine + H2O + 5,10-Methylenetetrahydrofolate in the cytosol. Glycine hydroxymethyltransferase, reversible (EC 2.1.2.1), encoded by WP_058451253.1.
- Acetyl-CoA + Glycine <-> L-2-Amino-3-oxobutanoate + Coenzyme A in the cytosol. Glycine C-acetyltransferase (EC 2.3.1.37), encoded by WP_058451237.1 or WP_058452627.1.
- L-Serine -> Ammonium + Pyruvate in the cytosol. L-serine deaminase (EC 4.3.1.19), encoded by WP_058451036.1.
- Nicotinamide adenine dinucleotide + L-Threonine -> L-2-Amino-3-oxobutanoate + H+ + Nicotinamide adenine dinucleotide - reduced in the cytosol. L-threonine dehydrogenase (EC 1.1.1.103), encoded by WP_058451238.1.